glysoja_022481 targets
Glycine soja, PlantRegMap

Method: promoter motif matches that lie in conserved elements or pass the FunTFBS conservation filter

Targets with a functional binding site (FunTFBS) (13):
glysoja_001429, glysoja_007130, glysoja_007332, glysoja_007622, glysoja_012177, glysoja_020433, glysoja_020724, glysoja_021912, glysoja_024133, glysoja_028602, glysoja_035074, glysoja_039842, glysoja_040112

Targets with a motif in a conserved element (49):
glysoja_028769, glysoja_032427, glysoja_038765, glysoja_001018, glysoja_020269, glysoja_028714, glysoja_012949, glysoja_004778, glysoja_046781, glysoja_009678, glysoja_039420, glysoja_042950, glysoja_040020, glysoja_013328, glysoja_022620, glysoja_049369, glysoja_005787, glysoja_034902, glysoja_014919, glysoja_039939, glysoja_001478, glysoja_043378, glysoja_011246, glysoja_005937, glysoja_036051,
glysoja_002676, glysoja_019878, glysoja_014142, glysoja_027315, glysoja_023415, glysoja_019342, glysoja_000205, glysoja_047781, glysoja_039204, glysoja_042909, glysoja_050181, glysoja_018467, glysoja_036045, glysoja_007050, glysoja_028104, glysoja_050020, glysoja_033781, glysoja_013630, glysoja_025350, glysoja_015662, glysoja_022539, glysoja_029960, glysoja_013031, glysoja_003858
